One subsystem of SRR22360817_bin.1 (ParkinsonLab/Chicken_microbiome), a genome-scale metabolic model of Candidatus Caccopulliclostridium gallistercoris: 3 reactions and 1 gene.
The model file names no subsystems; reactions are grouped by the subsystem or pathway that their identifiers have in BiGG, VMH, KEGG or MetaCyc, so a group may be only a fragment of its pathway.

1. Deoxyguanosine:orthophosphate ribosyltransferase, EC 2.4.2.2, 2.4.2.4
   Phosphate + Deoxyguanosine <-> deoxyribose-1-phosphate + Guanine  (cytosol)
   Genes: k141_58557_5750_4518
   KEGG R01969; MetaNetX MNXR103346

2. deoxyuridine:orthophosphate 2-deoxy-D-ribosyltransferase, EC 2.4.2.2, 2.4.2.4
   Phosphate + Deoxyuridine <-> Uracil + deoxyribose-1-phosphate  (cytosol)
   Genes: k141_58557_5750_4518
   KEGG R02484; MetaNetX MNXR97818

3. Deoxyinosine:orthophosphate ribosyltransferase, EC 2.4.2.2, 2.4.2.4
   Phosphate + Deoxyinosine <-> deoxyribose-1-phosphate + HYXN  (cytosol)
   Genes: k141_58557_5750_4518
   KEGG R02748; MetaNetX MNXR103348

Subsystem: purine ribonucleosides degradation